Valine, leucine and isoleucine biosynthesis - Anaerocellum danielii
KEGG pathway cdan00290
Organism: Anaerocellum danielii (Prokaryotes > Bacteria > other Bacillota > Anaerocellum)
Derived from the reference map by orthology, which does not show that the pathway is active here.
Class: Metabolism > Amino acid metabolism

## Valine/isoleucine biosynthesis, pyruvate => valine / 2-oxobutanoate => isoleucine (module M00019, complete in this genome)
1. Pyruvate => (S)-2-Acetolactate. (S)-2-Acetolactate + CO2 <=> 2 Pyruvate (R00226, EC 2.2.1.6). Catalysed by acetolactate synthase I/II/III large subunit: ilvB (SOJ16_000451), ilvB (SOJ16_000648); acetolactate synthase I/III small subunit: ilvN (SOJ16_000452).
2. (S)-2-Acetolactate <=> 3-Hydroxy-3-methyl-2-oxobutanoic acid (R05071, EC 1.1.1.86). Catalysed by ketol-acid reductoisomerase: ilvC (SOJ16_000453).
3. 3-Hydroxy-3-methyl-2-oxobutanoic acid <=> (R)-2,3-Dihydroxy-3-methylbutanoate. (R)-2,3-Dihydroxy-3-methylbutanoate + NADP+ <=> 3-Hydroxy-3-methyl-2-oxobutanoic acid + NADPH + H+ (R04440, EC 1.1.1.86). Catalysed by ketol-acid reductoisomerase: ilvC.
- Alternative to steps 2-3: (S)-2-Acetolactate => (R)-2,3-Dihydroxy-3-methylbutanoate. (R)-2,3-Dihydroxy-3-methylbutanoate + NADP+ <=> (S)-2-Acetolactate + NADPH + H+ (R04439, EC 1.1.1.86). Catalysed by ketol-acid reductoisomerase: ilvC.
4. (R)-2,3-Dihydroxy-3-methylbutanoate => 3-Methyl-2-oxobutanoic acid. (R)-2,3-Dihydroxy-3-methylbutanoate <=> 3-Methyl-2-oxobutanoic acid + H2O (R04441, EC 4.2.1.9). Catalysed by dihydroxy-acid dehydratase: ilvD (SOJ16_000647).
5. 3-Methyl-2-oxobutanoic acid => L-Valine. L-Valine + 2-Oxoglutarate <=> 3-Methyl-2-oxobutanoic acid + L-Glutamate (R01214, EC 2.6.1.42). Catalysed by branched-chain amino acid aminotransferase: ilvE (SOJ16_000646).
6. New starting compound: 2-Oxobutanoate => (S)-2-Aceto-2-hydroxybutanoate. Pyruvate + 2-Oxobutanoate <=> (S)-2-Aceto-2-hydroxybutanoate + CO2 (R08648, EC 2.2.1.6). Catalysed by acetolactate synthase I/II/III large subunit: ilvB; acetolactate synthase I/III small subunit: ilvN.
7. (S)-2-Aceto-2-hydroxybutanoate <=> (R)-3-Hydroxy-3-methyl-2-oxopentanoate (R05069, EC 1.1.1.86). Catalysed by ketol-acid reductoisomerase: ilvC.
8. (R)-3-Hydroxy-3-methyl-2-oxopentanoate <=> (R)-2,3-Dihydroxy-3-methylpentanoate. (R)-2,3-Dihydroxy-3-methylpentanoate + NADP+ <=> (R)-3-Hydroxy-3-methyl-2-oxopentanoate + NADPH + H+ (R05068, EC 1.1.1.86). Catalysed by ketol-acid reductoisomerase: ilvC.
9. (R)-2,3-Dihydroxy-3-methylpentanoate => (S)-3-Methyl-2-oxopentanoic acid. (R)-2,3-Dihydroxy-3-methylpentanoate <=> (S)-3-Methyl-2-oxopentanoic acid + H2O (R05070, EC 4.2.1.9). Catalysed by dihydroxy-acid dehydratase: ilvD.
10. (S)-3-Methyl-2-oxopentanoic acid => L-Isoleucine. L-Isoleucine + 2-Oxoglutarate <=> (S)-3-Methyl-2-oxopentanoic acid + L-Glutamate (R02199, EC 2.6.1.42). Catalysed by branched-chain amino acid aminotransferase: ilvE.

## Leucine biosynthesis, 2-oxoisovalerate => 2-oxoisocaproate (module M00432, complete in this genome)
1. 3-Methyl-2-oxobutanoic acid + Acetyl-CoA => alpha-Isopropylmalate. alpha-Isopropylmalate + CoA <=> Acetyl-CoA + 3-Methyl-2-oxobutanoic acid + H2O (R01213, EC 2.3.3.13). Catalysed by 2-isopropylmalate synthase: SOJ16_000454, cimA (SOJ16_000456).
2. alpha-Isopropylmalate <=> (2R,3S)-3-Isopropylmalate. alpha-Isopropylmalate <=> 2-Isopropylmaleate + H2O (R03968, EC 4.2.1.33). Catalysed by 3-isopropylmalate/(R)-2-methylmalate dehydratase large subunit: leuC (SOJ16_002216); 3-isopropylmalate/(R)-2-methylmalate dehydratase small subunit: leuD (SOJ16_002215). Then: (2R,3S)-3-Isopropylmalate <=> 2-Isopropylmaleate + H2O (R04001, EC 4.2.1.33). Catalysed by 3-isopropylmalate/(R)-2-methylmalate dehydratase large subunit: leuC; 3-isopropylmalate/(R)-2-methylmalate dehydratase small subunit: leuD.
3. (2R,3S)-3-Isopropylmalate => 4-Methyl-2-oxopentanoate. (2R,3S)-3-Isopropylmalate + NAD+ <=> (2S)-2-Isopropyl-3-oxosuccinate + NADH + H+ (R04426, EC 1.1.1.85). Catalysed by 3-isopropylmalate dehydrogenase: leuB (SOJ16_002214). Then: 4-Methyl-2-oxopentanoate + CO2 <=> (2S)-2-Isopropyl-3-oxosuccinate (R01652). Non-enzymatic.

## Isoleucine biosynthesis, pyruvate => 2-oxobutanoate (module M00535, partly present)
1. Pyruvate => (R)-2-Methylmalate. Reaction R07399. No gene is listed for this step.
2. (R)-2-Methylmalate => 2-Methylmaleate. (R)-2-Methylmalate <=> 2-Methylmaleate + H2O (R03896, EC 4.2.1.35). Catalysed by 3-isopropylmalate/(R)-2-methylmalate dehydratase large subunit: leuC; 3-isopropylmalate/(R)-2-methylmalate dehydratase small subunit: leuD.
3. 2-Methylmaleate => D-erythro-3-Methylmalate. 2-Methylmaleate + H2O <=> D-erythro-3-Methylmalate (R03898, EC 4.2.1.35). Catalysed by 3-isopropylmalate/(R)-2-methylmalate dehydratase large subunit: leuC; 3-isopropylmalate/(R)-2-methylmalate dehydratase small subunit: leuD.
4. D-erythro-3-Methylmalate => 2-Oxobutanoate. 2-Oxobutanoate + CO2 + NADH + H+ <=> D-erythro-3-Methylmalate + NAD+ (R00994, EC 1.1.1.85). Catalysed by 3-isopropylmalate dehydrogenase: leuB.

## Further reactions
- L-Leucine <=> 4-Methyl-2-oxopentanoate. L-Leucine + 2-Oxoglutarate <=> 4-Methyl-2-oxopentanoate + L-Glutamate (R01090, EC 2.6.1.42). Catalysed by branched-chain amino acid aminotransferase: ilvE.

## Modules complete in this genome
- Valine/isoleucine biosynthesis, pyruvate => valine / 2-oxobutanoate => isoleucine (M00019)
- Leucine biosynthesis, 2-oxoisovalerate => 2-oxoisocaproate (M00432)
